# beta-Lactam resistance - Fervidibacillus halotolerans
KEGG pathway fhl01501
Organism: Fervidibacillus halotolerans (Prokaryotes > Bacteria > Bacilli > Fervidibacillus)
Genes are placed on KEGG's reference pathway by orthology. The organism may not use every step.
Only part of this genome's gene assignments is listed here.
Class: Human Diseases > Drug resistance: antimicrobial

The beta-lactam antibiotics are the most widely used group of antibiotics, which exert their effect by interfering with the structural crosslinking of peptidoglycans in bacterial cell walls. Over the past decades, a rapid increase in the number of beta-lactam-resistant clinical isolates is observed. Bacterial resistance to beta-lactam antibiotics can be achieved by any of the following strategies: producing inactivating enzymes called beta-lactamases, altering the beta-lactam targets of penicillin-binding proteins (PBPs), reducing transport of beta-lactams into the periplasmic space via changes in porins, and using the mechanisms for exclusion of beta-lactams by way of efflux pumps. Resistance may result from intrinsic properties of organisms, through gene mutations, and through plasmid- and transposon-specified genes.

[Interactions and regulation (reference wiring, genes placed by orthology)]
- beta-Lactam antibiotics inhibits OE105_06415 [mrcA], OE105_08860 [pbp1b], OE105_03495 [acrB] and OE105_04645 [abcA].
- beta-Lactam antibiotics indirectly activates OE105_09720 [oppF].

[Genes]
- OE105_00455: BlaI/MecI/CopY family transcriptional regulator [K02171]
- OE105_08860: penicillin-binding protein [K03693]
- OE105_06415: PBP1A family penicillin-binding protein [K05366; EC 2.4.99.28, 3.4.16.4]
- OE105_09720: ABC transporter ATP-binding protein [K10823]
- OE105_04645: ABC transporter ATP-binding protein/permease [K18104; EC 7.6.2.2]
- OE105_03495: efflux RND transporter permease subunit [K18138]
